Organism: Subdoligranulum variabile DSM 15176
Category: Metabolite Pathway / Metabolic
Propagated by homology from SMP0000791

Proteins:
D-alanine--D-alanine ligase; Oxidoreductase; Glutamine-dependent NAD(+) synthetase; Pyruvate dehydrogenase

Genes in the diagram:
alr, SUBVAR_06401, nadE

Compounds and other labels in the diagram:
1,6-Anhydrous-N-Acetylmuramyl-tetrapeptide; 1,6-Anhydrous-N-Acetylmuramyl-tripeptide; Adenosine diphosphate; Adenosine triphosphate; Ammonium; an electron-transfer quinone; Aspartate; D-Alanine; D-Alanyl-D-alanine; electron-transfer quinol; FAD; L-Alanine;  L-Glutamate; Ornithine; Phosphate; Pyruvic acid; quinol; Quinone; Water

Description:
L-Alanine is an essential component of both proteins and Peptidoglycan. Peptidoglycan also contain about three molecules of D-alanine for every L-alanine, comprising of only about 10% of the total alanine synthesized flowing into peptidoglycan. (More info can be found at L-alanine metabolism pathway: PW000788 or SMP0000810) In this pathway, D-amino acid dehydrogenase degrades D-alanine to form pyruvate, pyruvate then serving as a source of carbon for central metabolism. D-alanine can be formed by either biosynthetic alanine racemase or catabolic alanine racemase. D-alanine is required for forming cell wall peptidoglycan (murein). D-alanine is metabolized by ATP driven D-alanine ligase A and B resulting in D-alanyl-D-alanine. This product is incorporated into peptidoglycan biosynthesis.

Pathway: D-Alanine Metabolism (SMP0379513)